L-proline degradation into L-glutamate in Guptibacillus hwajinpoensis

Class: Amino-acid degradation. Proteins placed by automatic annotation (unreviewed entries).

Sub-pathway: L-glutamate from L-proline
Step 1 of 2: proline dehydrogenase (EC 1.5.5.2). Genes: AB986_14625 (A0A0J6CYM3), AB986_09790 (A0A0J6FYK9)
  L-proline + a quinone = (S)-1-pyrroline-5-carboxylate + a quinol + H(+) [RHEA:23784]
Step 2 of 2: L-glutamate gamma-semialdehyde dehydrogenase (EC 1.2.1.88). Genes: rocA (AB986_09785, A0A0J6CT19)
  L-glutamate 5-semialdehyde + NAD(+) + H2O = L-glutamate + NADH + 2 H(+) [RHEA:30235]
